A KEGG organism pathway
Organism: Sphingomonas naphthae (Prokaryotes > Bacteria > Alphaproteobacteria > Sphingomonas)
Genes are placed on KEGG's reference pathway by orthology. The organism may not use every step.

## Reactions
  L-Methionine => S-Adenosyl-L-methionine. Orthophosphate + Diphosphate + S-Adenosyl-L-methionine <=> ATP + L-Methionine + H2O (R00177, EC 2.5.1.6). Catalysed by S-adenosylmethionine synthetase: metK (PQ455_14785).
  cis-beta-D-Glucosyl-2-hydroxycinnamate => cis-2-Hydroxycinnamate. cis-beta-D-Glucosyl-2-hydroxycinnamate + H2O <=> cis-2-Hydroxycinnamate + D-Glucose (R04998, EC 3.2.1.21). Catalysed by beta-glucosidase: bglX (PQ455_03260), PQ455_15815.
  3-Dehydroshikimate => 3,5-Dehydroshikimate. 3-Dehydroshikimate + NADP+ <=> 3,5-Dehydroshikimate + NADPH + H+ (R12885, EC 1.1.1.25). Catalysed by shikimate dehydrogenase: aroE (PQ455_16960).

This pathway is Biosynthesis of various plant secondary metabolites - Sphingomonas naphthae.
KEGG pathway snap00999
Class: Metabolism > Biosynthesis of other secondary metabolites
